EMBL GEMs Bacillus kribbensis DSM 17871: Amino acids and related molecules
Organism: Bacillus kribbensis DSM 17871
28 reactions and 25 genes.
The model file names no subsystems; reactions are grouped by the subsystem or pathway that their identifiers have in BiGG, VMH, KEGG or MetaCyc, so a group may be only a fragment of its pathway.

1. Acetylornithine deacetylase, EC 3.5.1.14, 3.5.1.16
   N2-Acetyl-L-ornithine + H2O → Acetate + L Ornithine  (cytosol)
   Genes: WP_035322683.1

2. N6 acetyl LL 2 6 diaminoheptanedioate amidohydrolase
   H2O + N6 Acetyl LL 2 6 diaminopimelate ⇌ LL-2,6-Diaminoheptanedioate + Acetate  (cytosol)
   Genes: WP_026692200.1

3. Ornithine carbamoyltransferase, EC 2.1.3.3
   Carbamoyl phosphate + L Ornithine ⇌ L-Citrulline + H+ + Phosphate  (cytosol)
   Genes: WP_035322246.1

4. Ornithine transaminase, EC 2.6.1.13
   2-Oxoglutarate + L Ornithine → L-Glutamate + L-Glutamate 5-semialdehyde  (cytosol)
   Genes: WP_026694652.1

5. Acetyl L L diaminopimelate aminotransferase
   L-Glutamate + N Acetyl L 2 amino 6 oxopimelate → 2-Oxoglutarate + N6 Acetyl LL 2 6 diaminopimelate  (cytosol)
   Genes: WP_026692214.1

6. Histidinol phosphate transaminase, EC 2.6.1.9
   L-Glutamate + 3-(Imidazol-4-yl)-2-oxopropyl phosphate → 2-Oxoglutarate + H+ + L-Histidinol phosphate  (cytosol)
   Genes: WP_026694490.1 or WP_026694829.1

7. Ornithine transacetylase, EC 2.3.1.35
   N2-Acetyl-L-ornithine + L-Glutamate ⇌ N-Acetyl-L-glutamate + L Ornithine  (cytosol)
   Genes: WP_026693258.1

8. Tetrahydrodipicolinate acetyltransferase, EC 2.3.1.-, 2.3.1.89
   Acetyl-CoA + H2O + 2,3,4,5-Tetrahydrodipicolinate → CoA + N Acetyl L 2 amino 6 oxopimelate  (cytosol)
   Genes: WP_026692201.1

9. Arginase, EC 3.5.3.1
   L-Arginine + H2O → Urea + L Ornithine  (cytosol)
   Genes: WP_026692928.1

10. D alanyl aminopeptidase, EC 3.4.13.22
   D-Alanyl-D-alanine + H2O → 2 D-Alanine  (extracellular space)
   Genes: WP_026692294.1

11. Dihydroxy acid dehydratase  2 3 dihydroxy 3 methylpentanoate
   (R)-2,3-Dihydroxy-3-methylpentanoate → H2O + R 2 Oxo 3 methylpentanoate  (cytosol)
   Genes: WP_026693075.1

12. Isoleucine dehydrogenase, EC 1.4.1.20, 1.4.1.9
   H2O + L-Isoleucine + NAD+ ⇌ H+ + NADH + Ammonium + R 2 Oxo 3 methylpentanoate  (cytosol)
   Genes: WP_026694696.1

13. 2 3 diketo 5 methylthiopentyl 1 phosphate enolase, EC 3.1.3.77, 5.3.2.5
   2,3-diketo-5-methylthio-1-phosphopentane ⇌ H+ + 2 hydroxy 3 keto 5 methylthiopentenyl 1 phosphate  (cytosol)
   Genes: WP_026692254.1

14. 2 hydroxy 3 keto 5 methylthiopentenyl 1 phosphate phophatase
   H2O + 2 hydroxy 3 keto 5 methylthiopentenyl 1 phosphate → H+ + Phosphate + 1 2 dihydroxy 3 keto 5 methylthiopentene  (cytosol)
   Genes: WP_026692253.1

15. Gamma glutamyltransferase, EC 3.4.19, 3.4.19.13
   Reduced glutathione + H2O ⇌ Cys-Gly + L-Glutamate  (extracellular space)
   Genes: WP_026693004.1

16. 3 hydroxyisobutyrate dehydrogenase
   NAD+ + 3-Hydroxy-2-methylpropanoate → H+ + NADH + 2R 2 Methyl 3 oxopropanoate  (cytosol)

17. Imidazole glycerol 3 phosphate synthase, EC 2.4.2.-, 4.1.3.-, 4.3.2.
   L-Glutamine + 5-[(5-phospho-1-deoxyribulos-1-ylamino)methylideneamino]-1-(5-phosphoribosyl)imidazole-4-carboxamide → 5-Amino-1-(5-Phospho-D-ribosyl)imidazole-4-carboxamide + D-erythro-1-(Imidazol-4-yl)glycerol 3-phosphate + L-Glutamate + 2 H+  (cytosol)
   Genes: WP_026694492.1

18. Imidazoleglycerol phosphate dehydratase, EC 4.2.1.19
   D-erythro-1-(Imidazol-4-yl)glycerol 3-phosphate + H+ → H2O + 3-(Imidazol-4-yl)-2-oxopropyl phosphate  (cytosol)
   Genes: WP_026694489.1

19. Imidazolonepropionase, EC 3.5.2, 3.5.2.7
   H2O + 4-Imidazolone-5-propanoate → N-Formimidoyl-L-glutamate  (cytosol)
   Genes: WP_026694629.1

20. Methylmalonate semialdehyde dehydrogenase  acylating
   CoA + NAD+ + S Methylmalonate semialdehyde → CO2 + NADH + Propanoyl-CoA  (cytosol)
   Genes: WP_026691969.1

21. Phosphoribosyl AMP cyclohydrolase, EC 3.5.4.19
   H+ + H2O + 1-(5-Phosphoribosyl)-AMP → 1-(5-Phosphoribosyl)-5-[(5-phosphoribosylamino)methylideneamino]imidazole-4-carboxamide  (cytosol)
   Genes: WP_026694493.1

22. Sulfinoalanine decarboxylase, EC 4.1.1.15, 4.1.1.29
   L-Cysteate → CO2 + Taurine  (cytosol)

23. Tryptophanase  L cysteine, EC 4.4.1.1, 4.4.1.28, 4.4.1.8
   L-Cysteine + H2O → H+ + Hydrogen sulfide + Ammonium + Pyruvate  (cytosol)
   Genes: WP_026693837.1

24. 2 keto 4 methylthiobutyrate transamination
   L-Aspartate + 2-keto-4-methylthiobutyrate → L-Methionine + Oxaloacetate  (cytosol)
   Genes: WP_026692255.1

25. L methionine R oxide  H2O2
   Hydrogen peroxide + L-Methionine → H2O + L methionine R oxide  (cytosol)
   Genes: WP_026694918.1

26. L methionine R oxide reductase  trdrd
   Reduced thioredoxin + L methionine R oxide → H2O + L-Methionine + Oxidized thioredoxin  (cytosol)
   Genes: WP_026694918.1

27. L methionine S oxide reductase  H2O2
   Hydrogen peroxide + L-Methionine → H2O + L Methionine S oxide  (cytosol)
   Genes: WP_026694917.1

28. L methionine S oxide reductase  trdrd, EC 1.8.4.13, 1.8.4.14
   Reduced thioredoxin + L Methionine S oxide → H2O + L-Methionine + Oxidized thioredoxin  (cytosol)
   Genes: WP_026694917.1